MapMan bin: Chromatin organisation > histone modifications > histone lysine methylation/demethylation > class II/ASH1 histone methyltransferase component
Species: Chondrus crispus
Database: MapMan bin assignment (Mercator4 X4, Ensembl Plants 39)
Identifier: 12.3.3.4
Parent bin: Chromatin organisation > histone modifications > histone lysine methylation/demethylation

Genes assigned to this bin (2):
- CHC_T00007124001 (hypothetical protein)
- CHC_T00005569001 (hypothetical protein)
